Organism: Mycolicibacterium phlei DSM 43239 = CCUG 21000. Proteins placed by automatic annotation (unreviewed entries).

Member: glucosamine-1-phosphate N-acetyltransferase (EC 2.3.1.157); UDP-N-acetylglucosamine diphosphorylase (EC 2.7.7.23). Genes: glmU (MPHL21000_02850, A0A5N5VDE3)
  alpha-D-glucosamine 1-phosphate + acetyl-CoA = N-acetyl-alpha-D-glucosamine 1-phosphate + CoA + H(+) [RHEA:13725]
  N-acetyl-alpha-D-glucosamine 1-phosphate + UTP + H(+) = UDP-N-acetyl-alpha-D-glucosamine + diphosphate [RHEA:13509]

Pathway: LPS lipid A biosynthesis (bacterial outer membrane biogenesis) in Mycolicibacterium phlei DSM 43239 = CCUG 21000.
